Organism: Coffea canephora
Source: MapMan bin assignment (PLAZA 5.0)

Genes assigned to this bin (1):
- Cc06_g09370

MapMan bin: Phytohormone action > strigolactone > perception and signal transduction > signal transducer (DLK2)
Identifier: 11.9.2.5
Parent bin: Phytohormone action > strigolactone > perception and signal transduction
